L-proline biosynthesis in Paraburkholderia phymatum STM815

Class: Amino-acid biosynthesis. Proteins placed by automatic annotation (unreviewed entries).

Sub-pathway: L-proline from L-glutamate 5-semialdehyde
Step 1 of 1: pyrroline-5-carboxylate reductase (EC 1.5.1.2). Genes: proC (Bphy_2518, B2JGG2)
  L-proline + NAD(+) = (S)-1-pyrroline-5-carboxylate + NADH + 2 H(+) [RHEA:14105]
  L-proline + NADP(+) = (S)-1-pyrroline-5-carboxylate + NADPH + 2 H(+) [RHEA:14109]
